# Protein biosynthesis > mRNA quality control > Exon Junction complex (EJC) > core components > component CASC3

Organism: Tarenaya hassleriana
Source: MapMan bin assignment (PLAZA 5.0)

Genes assigned to this bin (3):
- THA.LOC104812516
- THA.LOC104800435
- THA.LOC104813563

Identifier: 17.3.1.1.4
Parent bin: Protein biosynthesis > mRNA quality control > Exon Junction complex (EJC) > core components
